CTP biosynthesis via de novo pathway in Vulcanibacillus modesticaldus

Class: Pyrimidine metabolism. Proteins placed by automatic annotation (unreviewed entries).

Sub-pathway: UDP from UMP (UMPK route)
Step 1 of 1: UMP kinase (EC 2.7.4.22). Genes: pyrH (BHF71_00550, A0A1D2YXJ2)
  UMP + ATP = UDP + ADP [RHEA:24400]

Sub-pathway: CTP from UDP
Step 2 of 2: CTP synthase (glutamine hydrolyzing) (EC 6.3.4.2). Genes: pyrG (BHF71_01405, A0A1D2YVZ0)
  UTP + L-glutamine + ATP + H2O = CTP + L-glutamate + ADP + phosphate + 2 H(+) [RHEA:26426]
  L-glutamine + H2O = L-glutamate + NH4(+) [RHEA:15889]
  UTP + NH4(+) + ATP = CTP + ADP + phosphate + 2 H(+) [RHEA:16597]
